# Lysine biosynthesis - Parageobacillus caldoxylosilyticus
KEGG pathway pcal00300
Organism: Parageobacillus caldoxylosilyticus (Prokaryotes > Bacteria > Bacilli > Parageobacillus)
Derived from the reference map by orthology, which does not show that the pathway is active here.
Class: Metabolism > Amino acid metabolism

Lysine biosynthesis, acetyl-DAP pathway, aspartate => lysine (module M00525, complete in this genome)
Step 1: L-Aspartate => 4-Phospho-L-aspartate. ATP + L-Aspartate <=> ADP + 4-Phospho-L-aspartate (R00480, EC 2.7.2.4). Catalysed by aspartate kinase: lysC_1 (BV455_00597), yclM (BV455_02079), lysC_2 (BV455_02667).
Step 2: 4-Phospho-L-aspartate => L-Aspartate 4-semialdehyde. L-Aspartate 4-semialdehyde + Orthophosphate + NADP+ <=> 4-Phospho-L-aspartate + NADPH + H+ (R02291, EC 1.2.1.11). Catalysed by aspartate-semialdehyde dehydrogenase: asd (BV455_00598).
Step 3: L-Aspartate 4-semialdehyde => (2S,4S)-4-Hydroxy-2,3,4,5-tetrahydrodipicolinate. L-Aspartate 4-semialdehyde + Pyruvate <=> (2S,4S)-4-Hydroxy-2,3,4,5-tetrahydrodipicolinate + H2O (R10147, EC 4.3.3.7). Catalysed by 4-hydroxy-tetrahydrodipicolinate synthase: dapA_1 (BV455_00596), dapA_2 (BV455_02283).
Step 4: (2S,4S)-4-Hydroxy-2,3,4,5-tetrahydrodipicolinate => 2,3,4,5-Tetrahydrodipicolinate. 2,3,4,5-Tetrahydrodipicolinate + NAD+ + H2O <=> (2S,4S)-4-Hydroxy-2,3,4,5-tetrahydrodipicolinate + NADH + H+ (R04198, EC 1.17.1.8). Catalysed by 4-hydroxy-tetrahydrodipicolinate reductase: dapB (BV455_03229). Alternatively: 2,3,4,5-Tetrahydrodipicolinate + NADP+ + H2O <=> (2S,4S)-4-Hydroxy-2,3,4,5-tetrahydrodipicolinate + NADPH + H+ (R04199, EC 1.17.1.8). Catalysed by 4-hydroxy-tetrahydrodipicolinate reductase: dapB.
Step 5: 2,3,4,5-Tetrahydrodipicolinate => N-Acetyl-L-2-amino-6-oxopimelate. 2,3,4,5-Tetrahydrodipicolinate + Acetyl-CoA + H2O <=> N-Acetyl-L-2-amino-6-oxopimelate + CoA (R04364, EC 2.3.1.89). Catalysed by tetrahydrodipicolinate N-acetyltransferase: dapH_1 (BV455_00821).
Step 6: N-Acetyl-L-2-amino-6-oxopimelate => N6-Acetyl-LL-2,6-diaminoheptanedioate. N6-Acetyl-LL-2,6-diaminoheptanedioate + 2-Oxoglutarate <=> N-Acetyl-L-2-amino-6-oxopimelate + L-Glutamate (R04467, EC 2.6.1.-). Catalysed by aminotransferase: patA_1 (BV455_00838).
Step 7: N6-Acetyl-LL-2,6-diaminoheptanedioate <=> LL-2,6-Diaminoheptanedioate. N6-Acetyl-LL-2,6-diaminoheptanedioate + H2O <=> Acetate + LL-2,6-Diaminoheptanedioate (R02733, EC 3.5.1.47). Catalysed by N-acetyldiaminopimelate deacetylase: BV455_00820.
Step 8: LL-2,6-Diaminoheptanedioate <=> meso-2,6-Diaminoheptanedioate (R02735, EC 5.1.1.7). Catalysed by diaminopimelate epimerase: dapF (BV455_02357).
Step 9: meso-2,6-Diaminoheptanedioate => L-Lysine. meso-2,6-Diaminoheptanedioate <=> L-Lysine + CO2 (R00451, EC 4.1.1.20). Catalysed by diaminopimelate decarboxylase: lysA (BV455_03107).

Lysine biosynthesis, succinyl-DAP pathway, aspartate => lysine (module M00016, partly present)
Step 1: L-Aspartate => 4-Phospho-L-aspartate. Reaction R00480 (lysC_1, yclM, lysC_2), as in step 1 of module M00525.
Step 2: 4-Phospho-L-aspartate => L-Aspartate 4-semialdehyde. Reaction R02291 (asd), as in step 2 of module M00525.
Step 3: L-Aspartate 4-semialdehyde => (2S,4S)-4-Hydroxy-2,3,4,5-tetrahydrodipicolinate. Reaction R10147 (dapA_1, dapA_2), as in step 3 of module M00525.
Step 4: (2S,4S)-4-Hydroxy-2,3,4,5-tetrahydrodipicolinate => 2,3,4,5-Tetrahydrodipicolinate. Reaction R04198 (dapB), as in step 4 of module M00525. Alternatively: Reaction R04199 (dapB), as in step 4 of module M00525.
Step 5: 2,3,4,5-Tetrahydrodipicolinate => N-Succinyl-2-L-amino-6-oxoheptanedioate. Reaction R04365. No gene is listed for this step.
Step 6: N-Succinyl-2-L-amino-6-oxoheptanedioate <=> N-Succinyl-LL-2,6-diaminoheptanedioate. N-Succinyl-LL-2,6-diaminoheptanedioate + 2-Oxoglutarate <=> N-Succinyl-2-L-amino-6-oxoheptanedioate + L-Glutamate (R04475, EC 2.6.1.17). Catalysed by acetylornithine/N-succinyldiaminopimelate aminotransferase: argD (BV455_01005).
Step 7: N-Succinyl-LL-2,6-diaminoheptanedioate => LL-2,6-Diaminoheptanedioate. N-Succinyl-LL-2,6-diaminoheptanedioate + H2O <=> Succinate + LL-2,6-Diaminoheptanedioate (R02734, EC 3.5.1.18). Catalysed by succinyl-diaminopimelate desuccinylase: BV455_02503, argE (BV455_03589).
Step 8: LL-2,6-Diaminoheptanedioate <=> meso-2,6-Diaminoheptanedioate. Reaction R02735 (dapF), as in step 8 of module M00525.
Step 9: meso-2,6-Diaminoheptanedioate => L-Lysine. Reaction R00451 (lysA), as in step 9 of module M00525.

Further reactions
- 2,3,4,5-Tetrahydrodipicolinate <=> LL-2,6-Diaminoheptanedioate. LL-2,6-Diaminoheptanedioate + 2-Oxoglutarate <=> 2,3,4,5-Tetrahydrodipicolinate + L-Glutamate + H2O (R07613, EC 2.6.1.83). Catalysed by LL-diaminopimelate aminotransferase: dapL_2 (BV455_01371), dapL_3 (BV455_03734).
- meso-2,6-Diaminoheptanedioate => UDP-N-acetylmuramoyl-L-alanyl-gamma-D-glutamyl-meso-2,6-diaminopimelate. ATP + UDP-N-acetylmuramoyl-L-alanyl-D-glutamate + meso-2,6-Diaminoheptanedioate <=> ADP + Orthophosphate + UDP-N-acetylmuramoyl-L-alanyl-gamma-D-glutamyl-meso-2,6-diaminopimelate (R02788, EC 6.3.2.13). Catalysed by UDP-N-acetylmuramoyl-L-alanyl-D-glutamate--2,6-diaminopimelate ligase: murE (BV455_00748).
- UDP-N-acetylmuramoyl-L-alanyl-gamma-D-glutamyl-meso-2,6-diaminopimelate => UDP-N-acetylmuramoyl-L-alanyl-D-glutamyl-6-carboxy-L-lysyl-D-alanyl-D-alanine. ATP + UDP-N-acetylmuramoyl-L-alanyl-gamma-D-glutamyl-meso-2,6-diaminopimelate + D-Alanyl-D-alanine <=> ADP + Orthophosphate + UDP-N-acetylmuramoyl-L-alanyl-D-glutamyl-6-carboxy-L-lysyl-D-alanyl-D-alanine (R04617, EC 6.3.2.10). Catalysed by UDP-N-acetylmuramoyl-tripeptide--D-alanyl-D-alanine ligase: murF_1 (BV455_01523), murF_2 (BV455_03443), murF_3 (BV455_03444), murF_4 (BV455_03445).
- L-Homoserine <=> L-Aspartate 4-semialdehyde. L-Homoserine + NAD+ <=> L-Aspartate 4-semialdehyde + NADH + H+ (R01773, EC 1.1.1.3). Catalysed by homoserine dehydrogenase: hom (BV455_02350).
- L-Homoserine <=> L-Aspartate 4-semialdehyde. L-Homoserine + NADP+ <=> L-Aspartate 4-semialdehyde + NADPH + H+ (R01775, EC 1.1.1.3). Catalysed by homoserine dehydrogenase: hom.

Modules complete in this genome
- Lysine biosynthesis, DAP aminotransferase pathway, aspartate => lysine (M00527)
- Lysine biosynthesis, acetyl-DAP pathway, aspartate => lysine (M00525)
